Organism: Allobosea psychrotolerans. Proteins placed by automatic annotation (unreviewed entries).

Sub-pathway: 5-aminolevulinate from glycine
Step 1 of 1: 5-aminolevulinate synthase (EC 2.3.1.37). Genes: CYD53_109111 (A0A2S4M6Q3)
  succinyl-CoA + glycine + H(+) = 5-aminolevulinate + CO2 + CoA [RHEA:12921]

Sub-pathway: coproporphyrinogen-III from 5-aminolevulinate
Step 1 of 4: porphobilinogen synthase (EC 4.2.1.24). Genes: CYD53_10779 (A0A2S4M977)
  2 5-aminolevulinate = porphobilinogen + 2 H2O + H(+) [RHEA:24064]
Step 2 of 4: hydroxymethylbilane synthase (EC 2.5.1.61). Genes: CYD53_108117 (A0A2S4M8D9)
  4 porphobilinogen + H2O = hydroxymethylbilane + 4 NH4(+) [RHEA:13185]
Step 4 of 4: uroporphyrinogen decarboxylase (EC 4.1.1.37). Genes: hemE (CYD53_13319, A0A2S4LSP2)
  uroporphyrinogen III + 4 H(+) = coproporphyrinogen III + 4 CO2 [RHEA:19865]

Sub-pathway: protoporphyrinogen-IX from coproporphyrinogen-III (AdoMet route)
Step 1 of 1: coproporphyrinogen dehydrogenase (EC 1.3.98.3). Genes: CYD53_102411 (A0A2S4MLH7)
  coproporphyrinogen III + 2 S-adenosyl-L-methionine = protoporphyrinogen IX + 2 5'-deoxyadenosine + 2 L-methionine + 2 CO2 [RHEA:15425]

Sub-pathway: protoporphyrinogen-IX from coproporphyrinogen-III (O2 route)
Step 1 of 1: coproporphyrinogen oxidase (EC 1.3.3.3). Genes: hemF (CYD53_101187, A0A2S4MPJ9)
  coproporphyrinogen III + O2 + 2 H(+) = protoporphyrinogen IX + 2 CO2 + 2 H2O [RHEA:18257]

Sub-pathway: protoporphyrin-IX from protoporphyrinogen-IX
Step 1 of 1. Genes: CYD53_13318 (A0A2S4LSP1)
  protoporphyrinogen IX + 3 A = protoporphyrin IX + 3 AH2 [RHEA:62000]

Pathway: protoporphyrin-IX biosynthesis (porphyrin-containing compound metabolism) in Allobosea psychrotolerans.
